Menaquinone biosynthesis in Chlamydia trachomatis DUW-3CX

Genome GCF_000008725.1 (Chlamydiota); 4 of 12 orthologous groups present.

- MenE/FadK, O-succinylbenzoic acid-CoA ligase (COG0318; EC 6.2.1.26): CT_776 (NP_220295.1, 537 aa)
- MqnA, Chorismate dehydratase (COG1427; EC 4.2.1.151): CT_427 (NP_219939.1, 273 aa)
- MtnN, Futalosine hydrolase (COG0775; EC 3.2.2.26): CT_751 (NP_220270.1, 289 aa)
- MqnD, 1,4-dihydroxy-6-naphtoate synthase (COG2107; EC 4.1.-.-): CT_262 (NP_219767.1, 256 aa)
Not found in this genome: MenF (COG1169), MenD (COG1165), MenH (COG0596), MenC (COG1441), MenB (COG0447), FadM (COG0824), MenA (COG1575), Add (COG1816)
